Organism: Streptomyces genisteinicus. Proteins placed by automatic annotation (unreviewed entries).

Sub-pathway: 7,8-dihydroneopterin triphosphate from GTP
Step 1 of 1: GTP cyclohydrolase I (EC 3.5.4.16). Genes: folE (IAG43_17535, A0A7H0HVG9)
  GTP + H2O = 7,8-dihydroneopterin 3'-triphosphate + formate + H(+) [RHEA:17473]

Pathway: 7,8-dihydroneopterin triphosphate biosynthesis (cofactor biosynthesis) in Streptomyces genisteinicus.
